One subsystem of 2850322.3 (emmamglass/ProbioticsAndWomensHealth), a genome-scale metabolic model of Diplocloster modestus: 7 reactions and 8 genes.
The model file names no subsystems; reactions are grouped by the subsystem or pathway that their identifiers have in BiGG, VMH, KEGG or MetaCyc, so a group may be only a fragment of its pathway.
Gene identifiers with a prefix, such as cmiu:B1H56_09825, appear to be sequence matches in KEGG and can belong to other species.

reaction | equation | compartment | EC | gene rule | PMID
Arylformamidase | N-Formylkynurenine + H2O <-> L-Kynurenine + Formate + H+ | cytosol | 3.5.1.9 | cmiu:B1H56_09825 or upv:EJN92_21055 | -
Aryl-formylamine amidohydrolase | 5-Hydroxy-N-formylkynurenine + H2O <-> 5-Hydroxykynurenine + Formate + H+ | cytosol | 3.5.1.9 | cmiu:B1H56_09825 or upv:EJN92_21055 | -
N-Formylanthranilate amidohydrolase | Formylanthranilate + H2O <-> Formate + H+ + Anthranilate | cytosol | 3.5.1.9 | cmiu:B1H56_09825 or upv:EJN92_21055 | -
Indole Acetamide Hydrolase | Indole-3-acetamide + H2O -> Indoleacetate + NH3 | cytosol | 3.5.1.4 | lagg:B0E33_10030 or vei:Veis_0353 | -
3-Indoleacetonitrile aminohydrolase | 3-Indoleacetonitrile + 2 H2O <-> NH3 + Indoleacetate | cytosol | 3.5.5.1 | lrs:PX52LOC_04805 | -
2-Aminomuconate Aminohydrolase | o-Aminomuconate + H2O -> 4-Oxalocrotonate + NH3 | cytosol | 3.5.99.5 | sufl:FIL70_14010 | -
Hydorogen-peroxide:hydrogen-peroxide oxidoreductase | 2 3-Hydroxyanthranilate + 4 O2 -> 2 O2- + Cinnavalininate + 2 H2O2 + 2 H+ | cytosol | 1.11.1.21, 1.11.1.6 | rsa:RSal33209_0845 or scc:Spico_0266 | -

Subsystem: Tryptophan metabolism